AGORA2 Risungbinella massiliensis GD1: genome-scale metabolic model of Risungbinella massiliensis GD1 (version 2.01)
AGORA2 reconstructs the metabolism of human-associated microbes: drafts from KBase/ModelSEED refined with the DEMETER pipeline (Heinken et al. 2023, PMID 36658342).

The model has 1197 reactions, 1066 metabolites and 735 genes. Metabolites by compartment: cytosol 943, extracellular space 123.

Subsystems (reactions, genes):
- Glycerophospholipid metabolism: 179, 25
- Transport, extracellular: 139, 100
- Exchange/demand reaction: 135, 108
- Fatty acid synthesis: 109, 24
- Nucleotide interconversion: 54, 33
- Cell wall biosynthesis: 51, 30
- Glycolysis/gluconeogenesis: 31, 29
- Arginine and proline metabolism: 26, 26
- Pyrimidine synthesis: 23, 16
- Valine, leucine, and isoleucine metabolism: 22, 20
- Folate metabolism: 20, 13
- Citric acid cycle: 18, 14
- Peptide metabolism: 18, 5
- Pentose phosphate pathway: 17, 16
- Ubiquinone and other terpenoid-quinone biosynthesis: 16, 2
- Methionine and cysteine metabolism: 16, 18
- Glycine, serine, alanine, and threonine metabolism: 16, 18
- Reactions with no subsystem: 16, 35
- NAD metabolism: 15, 13
- Histidine metabolism: 15, 17
- Terpenoid backbone biosynthesis: 14, 9
- Tryptophan metabolism: 13, 14
- Phenylalanine metabolism: 13, 11
- Purine synthesis: 11, 12
- Aminosugar metabolism: 11, 11
- Lysine metabolism: 10, 10
- Pyruvate metabolism: 10, 13
- CoA synthesis: 10, 10
- Alanine and aspartate metabolism: 10, 19
- Purine catabolism: 9, 9
- Vitamin B2 metabolism: 9, 8
- Heme synthesis: 9, 9
- Fatty acid oxidation: 8, 7
- Vitamin B12 metabolism: 8, 3
- Thiamine metabolism: 8, 8
- Glutamate metabolism: 8, 10
- Vitamin B6 metabolism: 7, 7
- Fructose and mannose metabolism: 7, 10
- Glyoxylate and dicarboxylate metabolism: 7, 6
- Urea cycle: 6, 7
- Pyrimidine catabolism: 5, 3
- Unassigned: 5, 4
- Beta-alanine metabolism: 4, 3
- Propanoate metabolism: 4, 6
- Butanoate metabolism: 4, 10
- Nucleotide salvage pathway: 4, 4
- Cholesterol metabolism: 4, 3
- Galactose metabolism: 4, 6
- Glutathione metabolism: 3, 6
- Tetrahydrobiopterin metabolism: 3, 2
- tRNA Charging: 3, 3
- Starch and sucrose metabolism: 3, 2
- ROS detoxification: 3, 7
- Tyrosine metabolism: 2, 9
- Aminobenzoate degradation: 2, 3
- Pentose and glucuronate interconversions: 2, 3
- Biotin metabolism: 2, 4
- Lipopolysaccharide biosynthesis: 2, 2
- Biosynthesis of siderophore group nonribosomal peptides: 2, 2
- Nitrogen metabolism: 2, 1
- Carbon fixation pathways in prokaryotes: 1, 5
- Methane metabolism: 1, 1
- Miscellaneous: 1, 1
- Naphthalene degradation: 1, 1
- Oxidative phosphorylation: 1, 1
- Lipoate metabolism: 1, 1
- Selenoamino acid metabolism: 1, 1
- Others: 1, 1
- Sulfur metabolism: 1, 5
- CoA catabolism: 1, 1